Pathway: Carbon fixation pathways in prokaryotes - Candidatus Legionella polyplacis
KEGG pathway les00720
Organism: Candidatus Legionella polyplacis (Prokaryotes > Bacteria > other Gammaproteobacteria > Legionella)
Projected from a reference pathway through KEGG orthologs, so not all of it need apply to this organism.
Class: Metabolism > Energy metabolism

Carbon fixation is an important pathway for autotrophs living in various environments. Plants and cyanobacteria fix CO2 as organic compounds using solar energy mainly by the reductive pentose phosphate cycle (also called Calvin cycle, Calvin-Benson cycle, or Calvin-Benson-Bassham cycle). There are, at least, five additional carbon fixation pathways known to exist in autotrophic bacteria and archaea, which differ in reducing compounds, energy source, and oxygen sensitivity of enzymes. (i) The reductive citric acid cycle (Arnon-Buchanan cycle) is found in microaerophiles and anaerobes, such as green sulfur bacteria. In one complete turn of this cycle, four molecules of CO2 are fixed by the enzymes that are sensitive to oxygen, resulting in the production of one molecule of oxaloacetate, which is itself an intermediate of the cycle. (ii) The reductive acetyl-CoA pathway (Wood-Ljungdahl pathway) is found in strictly anaerobic bacteria and archaea (Proteobacteria, Planctomycetes, Spirochaetes, and Euryarchaeota), some of which are methane-forming. A bifunctional enzyme, carbon monoxide dehydrogenase/acetyl-CoA synthase, catalyzes the reactions from CO2 to CO and from CO2 to a methyl group, and then to generate acetyl-CoA. (iii) The 3-hydroxypropionate bicycle is found in some green non-sulphur bacteria of the family Chloroflexaceae. In one complete turn of this bicycle, three molecules of bicarbonate are converted into one molecule of pyruvate. In addition, this bicycle provides the secondary benefit of useful intermediates for biosynthesis: acetyl-CoA, glyoxylate, and succinyl-CoA. (iv) The hydroxypropionate-hydroxybutyrate cycle is found in aerobic Crenarchaeota, Acidianus, Metallosphaera, and Sulfolobales. Some of the intermediates and the carboxylation reactions are the same as in the 3-hydroxypropionate bicycle. One complete turn of this cycle generates two molecules of acetyl-CoA, one of which is reutilized in the the cycle and the other is removed for cell material biosynthesis. (v) The dicarboxylate-hydroxybutyrate cycle was named after its intermediates: succinate (a kind of dicarboxylate) and hydroxybutyrate. This cycle has been found only in Ignicoccus hospitals, a strictly anaerobic hyperthermophilic archaea. Recent genome study suggests that this cycle may exist in Desulfurococcales (to which Ignicoccus belongs) and Thermoproteales (a taxon close to the origin of archaea). The first half of the cycle, from acetyl-CoA to succinate-CoA, corresponds to the reductive citric acid cycle and the latter half of the cycle, from succinate-CoA to two molecules of acetyl-CoA, corresponds to the hydroxypropionate-hydroxybutyrate cycle.

## Reactions
* Acetyl-CoA => Malonyl-CoA. ATP + Acetyl-CoA + HCO3- <=> ADP + Orthophosphate + Malonyl-CoA (R00742, EC 6.4.1.2). Catalysed by acetyl-CoA carboxylase, biotin carboxylase subunit: accC (CCU22_01320); acetyl-CoA carboxylase carboxyl transferase subunit alpha: CCU22_02305; acetyl-CoA carboxylase carboxyl transferase subunit beta: CCU22_02540; acetyl-CoA carboxylase biotin carboxyl carrier protein: accB (CCU22_01315).
* Succinate <=> Fumarate. Quinone + Succinate <=> Hydroquinone + Fumarate (R02164, EC 1.3.5.1). Catalysed by succinate dehydrogenase flavoprotein subunit: sdhA (CCU22_01700); succinate dehydrogenase iron-sulfur subunit: sdhB (CCU22_01705); succinate dehydrogenase cytochrome b subunit: sdhC (CCU22_01690); succinate dehydrogenase membrane anchor subunit: sdhD (CCU22_01695).
* Fumarate <=> (S)-Malate. (S)-Malate <=> Fumarate + H2O (R01082, EC 4.2.1.2). Catalysed by fumarate hydratase, class II: fumC (CCU22_01200).
* Oxaloacetate => (S)-Malate. (S)-Malate + NAD+ <=> Oxaloacetate + NADH + H+ (R00342, EC 1.1.1.37). Catalysed by malate dehydrogenase: CCU22_01325.
* Succinate => Succinyl-CoA. ATP + Succinate + CoA <=> ADP + Orthophosphate + Succinyl-CoA (R00405, EC 6.2.1.5). Catalysed by succinyl-CoA synthetase alpha subunit: CCU22_01725; succinyl-CoA synthetase beta subunit: CCU22_01720.
* 2-Oxoglutarate => Isocitrate. Isocitrate + NADP+ <=> 2-Oxoglutarate + CO2 + NADPH + H+ (R00267, EC 1.1.1.42). Catalysed by isocitrate dehydrogenase: CCU22_02285.
* Isocitrate => cis-Aconitate. Isocitrate <=> cis-Aconitate + H2O (R01900, EC 4.2.1.3). Catalysed by aconitate hydratase A / 2-methylisocitrate dehydratase: acnA (CCU22_01220).
* cis-Aconitate => Citrate. Citrate <=> cis-Aconitate + H2O (R01325, EC 4.2.1.3). Catalysed by aconitate hydratase A / 2-methylisocitrate dehydratase: acnA.
* 10-Formyltetrahydrofolate => 5,10-Methenyltetrahydrofolate. 5,10-Methenyltetrahydrofolate + H2O <=> 10-Formyltetrahydrofolate + H+ (R01655, EC 3.5.4.9). Catalysed by methylenetetrahydrofolate dehydrogenase (NADP+) / methenyltetrahydrofolate cyclohydrolase: CCU22_01750.
* 5,10-Methenyltetrahydrofolate => 5,10-Methylenetetrahydrofolate. 5,10-Methylenetetrahydrofolate + NADP+ <=> 5,10-Methenyltetrahydrofolate + NADPH (R01220, EC 1.5.1.5). Catalysed by methylenetetrahydrofolate dehydrogenase (NADP+) / methenyltetrahydrofolate cyclohydrolase: CCU22_01750.
